Organism: Candidatus Nitrosacidicoccus tergens. Proteins placed by automatic annotation (unreviewed entries).

Sub-pathway: GDP-L-fucose from GDP-alpha-D-mannose
Step 2 of 2: GDP-L-fucose synthase (EC 1.1.1.271). Genes: fcl (NSCAC_0511, A0A7G1Q8K1)
  GDP-beta-L-fucose + NADP(+) = GDP-4-dehydro-alpha-D-rhamnose + NADPH + H(+) [RHEA:18885]

Pathway: GDP-L-fucose biosynthesis via de novo pathway (nucleotide-sugar biosynthesis) in Candidatus Nitrosacidicoccus tergens.
